L-tryptophan degradation X (mammalian, via tryptamine) in Chlorella ohadii
Subsystem of Chlorella Ohadii GEM (fayazsoleymani/c_ohadii_GEM), a genome-scale metabolic model of Chlorella ohadii. It holds 4 reactions and 16 genes.
The model file names no subsystems; reactions are grouped by the subsystem or pathway that their identifiers have in BiGG, VMH, KEGG or MetaCyc, so a group may be only a fragment of its pathway.

1. indole acetaldehyde reductase (RXN-10717)
   (indol-3-yl)acetaldehyde [cytoplasm] + NADPH [cytoplasm] + H+ [cytoplasm] + 2.64077e-05 prot_KAI7842466.1 [0] => indole-3-ethanol [cytoplasm] + NADP+ [cytoplasm]
   Genes: KAI7845228.1

2. tryptophan decarboxylase;L-tryptophan decarboxylase (AROMATIC-L-AMINO-ACID-DECARBOXYLASE-RXN), EC 4.1.1.28, 4.1.1.105
   L-tryptophan [cytoplasm] + H+ [cytoplasm] + 0.000121874 prot_KAI7844650.1 [0] => CO2 [cytoplasm] + tryptamine [cytoplasm]
   Genes: KAI7835366.1
   KEGG R00685

3. tryptamine oxidase (arm_RXN-1401), EC 1.4.3.4
   oxygen [cytoplasm] + tryptamine [cytoplasm] + H2O [cytoplasm] => pmet_RXN-1401 [0]
   Genes: KAI7841213.1 or KAI7837241.1 or KAI7838052.1 or KAI7838053.1 or KAI7839402.1 or KAI7842303.1 or KAI7842911.1 or KAI7844054.1 or KAI7845494.1 or KAI7846465.1
   KEGG R02173

4. indole acetaldehyde dehydrogenase (arm_RXN-10715), EC 1.2.1.3
   (indol-3-yl)acetaldehyde [cytoplasm] + NAD+ [cytoplasm] + H2O [cytoplasm] => pmet_RXN-10715 [0]
   Genes: KAI7838277.1 or KAI7843054.1 or KAI7843680.1 or KAI7845087.1
   KEGG R02678